7-cyano-7-deazaguanine biosynthesis in Sphingobium herbicidovorans NBRC 16415

Class: Purine metabolism. Proteins placed by automatic annotation (unreviewed entries).

Member: 7-carboxy-7-deazaguanine synthase (EC 4.3.99.3). Genes: queE (BV98_002928, A0A086P6T3)
  6-carboxy-5,6,7,8-tetrahydropterin + H(+) = 7-carboxy-7-carbaguanine + NH4(+) [RHEA:27974]
Member: 7-cyano-7-deazaguanine synthase (EC 6.3.4.20). Genes: queC (BV98_002929, A0A086P6T4)
  7-carboxy-7-carbaguanine + NH4(+) + 2 ATP = 7-cyano-7-carbaguanine + 2 AMP + 2 diphosphate + 2 H(+) [RHEA:27982]
